AGORA2 Paeniclostridium sordellii SSCC32135: genome-scale metabolic model of Paeniclostridium sordellii SSCC32135 (version 2.01)
AGORA2 reconstructs the metabolism of human-associated microbes: drafts from KBase/ModelSEED refined with the DEMETER pipeline (Heinken et al. 2023, PMID 36658342).

The model has 1085 reactions, 998 metabolites and 687 genes. Metabolites by compartment: cytoplasm 858, extracellular 140.
Reactions are grouped by the subsystem they have in other AGORA2 strains.

Subsystems (reactions, genes):
- Exchange/demand reaction: 150, 112
- Transport, extracellular: 149, 130
- Glycerophospholipid metabolism: 148, 19
- Fatty acid synthesis: 92, 10
- Nucleotide interconversion: 45, 34
- Cell wall biosynthesis: 36, 21
- Glycolysis/gluconeogenesis: 29, 27
- Vitamin B12 metabolism: 23, 12
- Folate metabolism: 22, 17
- Pyrimidine synthesis: 22, 16
- Pyruvate metabolism: 18, 21
- Peptide metabolism: 18, 7
- Valine, leucine, and isoleucine metabolism: 17, 3
- Arginine and proline metabolism: 16, 32
- Aminosugar metabolism: 15, 19
- Ubiquinone and other terpenoid-quinone biosynthesis: 15, 1
- Terpenoid backbone biosynthesis: 14, 10
- Phenylalanine metabolism: 13, 9
- Pentose phosphate pathway: 13, 14
- Citric acid cycle: 12, 11
- Methionine and cysteine metabolism: 12, 14
- Pyrimidine catabolism: 12, 12
- Purine synthesis: 11, 9
- Glycine, serine, alanine, and threonine metabolism: 11, 11
- Propanoate metabolism: 10, 8
- Purine catabolism: 9, 12
- CoA synthesis: 9, 7
- Vitamin B2 metabolism: 9, 8
- NAD metabolism: 9, 11
- Glutamate metabolism: 8, 13
- Butanoate metabolism: 7, 5
- Glyoxylate and dicarboxylate metabolism: 7, 5
- Thiamine metabolism: 7, 10
- Alanine and aspartate metabolism: 6, 13
- Respiration: 6, 9
- Galactose metabolism: 6, 11
- Biotin metabolism: 5, 7
- Heme synthesis: 5, 5
- Lysine metabolism: 5, 5
- Vitamin B6 metabolism: 5, 3
- Fructose and mannose metabolism: 5, 5
- Histidine metabolism: 5, 5
- Nucleotide salvage pathway: 4, 5
- Urea cycle: 4, 3
- Cholesterol metabolism: 4, 5
- Starch and sucrose metabolism: 4, 4
- Beta-alanine metabolism: 3, 1
- Plant polysaccharide degradation: 3, 1
- Tyrosine metabolism: 2, 10
- Tryptophan metabolism: 2, 1
- Fatty acid oxidation: 2, 3
- Glutathione metabolism: 2, 7
- Others: 2, 2
- Sulfur metabolism: 2, 4
- tRNA Charging: 2, 2
- ROS detoxification: 2, 5
- Benzoate degradation: 1, 0
- Pentose and glucuronate interconversions: 1, 2
- Tetrahydrobiopterin metabolism: 1, 1
- Miscellaneous: 1, 1
- Naphthalene degradation: 1, 1
- Unassigned: 1, 3
- Oxidative phosphorylation: 1, 1
- Lipoate metabolism: 1, 1
- Biosynthesis of siderophore group nonribosomal peptides: 1, 1
- Selenoamino acid metabolism: 1, 1
- Reactions with no subsystem: 1, 0